Fbp1
Organism: Rattus norvegicus (translated from human by orthology)
Identifier: P19112
Protein name: Fructose-1,6-bisphosphatase 1

Regulation collected from pathway and interaction resources:
Pim2 acts on Fbp1 [PhosphoSite, Sparser; PMID 32754266, 33931981]
Trim28 (Transcription intermediary factor 1-beta) inhibits Fbp1 [HINT, SIGNOR; PMID 28394358, 30201002]
Ulk1 inhibits Fbp1 [PhosphoSite, SIGNOR; PMID 27153534]
Ulk2 inhibits Fbp1 [SIGNOR; PMID 27153534]
Signalling regulators without a cited paper, each activates Fbp1: Foxo1, Ifng, Ripk3 [Wang]
E2f4 regulates transcription of Fbp1 [HTRIdb; PMID 17531812]
Nfkb1 induces transcription of Fbp1 [RegNetwork, TFactS, TRED, TRRUST, DoRothEA confidence A; PMID 11023824]
Npm1 (Nucleophosmin) represses transcription of Fbp1 [SIGNOR; PMID 30616754]
Rela induces transcription of Fbp1 [TRRUST, DoRothEA confidence D; PMID 11023824]
Sp1 (Transcription factor Sp1) induces transcription of Fbp1 [TRRUST, DoRothEA confidence D; PMID 11023824]
Sp3 induces transcription of Fbp1 [TRRUST, DoRothEA confidence D; PMID 11023824]
Usf2 induces transcription of Fbp1 [RegNetwork, TRED, TRRUST, DoRothEA confidence A; PMID 11023824]
Zeb1 (Zinc finger E-box-binding homeobox 1) represses transcription of Fbp1 [SIGNOR; PMID 30616754]
Zfx represses transcription of Fbp1 [SIGNOR; PMID 30616754]
Phosphorylation at Ser63 by Ulk2 [SIGNOR; PMID 27153534]; Ulk1 [PhosphoSite, SIGNOR; PMID 27153534]
Phosphorylation at Ser88 by Ulk2 [SIGNOR; PMID 27153534]; Ulk1 [PhosphoSite, SIGNOR; PMID 27153534]
Phosphorylation at Ser144 by Pim2 [PhosphoSite, Sparser; PMID 32754266, 33931981]
Phosphorylation at Ser342 by Prkaca [PhosphoSite]
Phosphorylation at Ser357 by Prkaca [PhosphoSite]
Binding partners, no direction known: Actn1 [HPRD, SPIKE; PMID 12507293, 16713569]; Ascc2 [HPRD, SPIKE; PMID 16169070]; Atp5mf [HPRD, SPIKE; PMID 16169070]; Bin1 [HPRD, IntAct, Lit-BM-17; PMID 16275660]; Epas1 [DIP, IntAct; PMID 25043030]; Fbp1 [BioGRID, HINT, HPRD, HuRI, IntAct, Lit-BM-17; PMID 2164670, 16442285, 16446092, 18650089, 19762234, 19969452, 20045638, 21550236, 24128068, 25502805, 25910212, 27841754, 32375478, 32820629, 35059131, 35786925, 7961695, 16169070, 16189514, 21516116, 25416956, 31515488, 32296183]; Fbp2 [HINT, HuRI, IntAct; PMID 25910212, 33961781, 25416956, 28514442, 31515488, 32296183]; Foxo1 [KEGG]; Fxr2 [HPRD, SPIKE; PMID 16189514, 16713569]; Hspa8 [HPRD, SPIKE; PMID 16169070]; Lnx1 [HPRD, SPIKE; PMID 16189514, 16713569]; Pcnx4 [HPRD, SPIKE; PMID 16189514]; Rnf183 [HPRD, SPIKE; PMID 16189514]